# Protein homeostasis > ubiquitin-proteasome system > ubiquitin-fold protein conjugation > ubiquitin conjugation (ubiquitylation) > ubiquitin-ligase E3 activities > RING-domain E3 ligase activities > E3 ubiquitin ligase (DA2)

Organism: Ananas comosus
Source: MapMan bin assignment (PLAZA 5.0)

Genes assigned to this bin (2):
- Aco000380
- Aco004329

Identifier: 19.2.2.1.4.3.6
Parent bin: Protein homeostasis > ubiquitin-proteasome system > ubiquitin-fold protein conjugation > ubiquitin conjugation (ubiquitylation) > ubiquitin-ligase E3 activities > RING-domain E3 ligase activities
